Arginine and proline metabolism in Flavonifractor plautii ERR2221305
Subsystem of AGORA2 Flavonifractor plautii ERR2221305, a genome-scale metabolic model of Flavonifractor plautii ERR2221305, version 2.01. It holds 17 reactions and 19 genes.

reaction | equation | compartment | EC | gene rule | PMID
5-deoxyadenosine nuclosidase | 5-Deoxyadenosine + H2O => 5-deoxyribose + Adenine | cytosol | - | - | -
acetylornithine transaminase | N(2)-acetyl-L-ornithine + 2-Oxoglutarate <=> 2-acetamido-5-oxopentanoate + L-glutamate | cytosol | 2.6.1.11 | ERR2221305.contigs.RAST.CDS.4108 | -
glutamate 5-kinase | ATP + L-glutamate => ADP + L-Glutamate 5-phosphate | cytosol | 2.7.2.11 | ERR2221305.contigs.RAST.CDS.2145 | -
Glutamate-5-semialdehyde dehydrogenase, reversible | L-Glutamate 5-phosphate + H+ + NADPH <=> L-Glutamate 5-semialdehyde + NADP+ + phosphate | cytosol | 1.2.1.41 | ERR2221305.contigs.RAST.CDS.2144 | -
ornithine transacetylase | N(2)-acetyl-L-ornithine + L-glutamate <=> N-acetyl-L-glutamate(2-) + Ornithine | cytosol | 2.3.1.35 | ERR2221305.contigs.RAST.CDS.4110 | -
acetylglutamate kinase | N-acetyl-L-glutamate(2-) + ATP => N-acetyl-L-gamma-glutamyl phosphate(3-) + ADP | cytosol | 2.7.2.8 | ERR2221305.contigs.RAST.CDS.4109 | -
arginine decarboxylase | L-arginine + H+ => agmatinium(2+) + CO2 | cytosol | 4.1.1.19 | ERR2221305.contigs.RAST.CDS.889 | -
agmatinase | agmatinium(2+) + H2O => Putrescine + Urea | cytosol | 3.5.3.11 | ERR2221305.contigs.RAST.CDS.4026 | -
Carbamate kinase | ATP + CO2 + Ammonium => ADP + Carbamoyl phosphate + 2 H+ | cytosol | - | ERR2221305.contigs.RAST.CDS.1650 | -
L-Erythro-4-Hydroxyglutamate:2-Oxoglutarate Aminotransferase | 2-Oxoglutarate + erythro-4-hydroxy-L-glutamate(1-) => 4-hydroxy-2-oxoglutarate(2-) + L-glutamate | cytosol | 2.6.1.1 | ERR2221305.contigs.RAST.CDS.2388 or ERR2221305.contigs.RAST.CDS.2555 or ERR2221305.contigs.RAST.CDS.2674 or ERR2221305.contigs.RAST.CDS.1105 | -
2-dehydro-3-deoxy-phosphogluconate aldolase | 4-hydroxy-2-oxoglutarate(2-) <=> glyoxylate + Pyruvate | cytosol | 4.1.2.14 | (ERR2221305.contigs.RAST.CDS.2453 or ERR2221305.contigs.RAST.CDS.1010) and (ERR2221305.contigs.RAST.CDS.2453 or ERR2221305.contigs.RAST.CDS.1010) | -
methylthioadenosine nucleosidase | 5-Methylthioadenosine + H2O => 5-Methylthio-D-ribose + Adenine | cytosol | 3.2.2.16 | ERR2221305.contigs.RAST.CDS.3064 and ERR2221305.contigs.RAST.CDS.3064 | -
5-methylthioribose kinase | 5-Methylthio-D-ribose + ATP => 5-Methylthio-5-deoxy-D-ribose 1-phosphate + ADP + H+ | cytosol | 2.7.1.100 | ERR2221305.contigs.RAST.CDS.4062 | -
5-Methylthioribose-1-Phosphate Isomerase | 5-Methylthio-5-deoxy-D-ribose 1-phosphate <=> 5-Methylthio-5-deoxy-D-ribulose 1-phosphate | cytosol | 5.3.1.23 | ERR2221305.contigs.RAST.CDS.2812 | -
N-Carbamoylputrescine amidase | H2O + 2 H+ + N-Carbamoylputrescine => CO2 + Ammonium + Putrescine | cytosol | 3.5.1.53 | ERR2221305.contigs.RAST.CDS.1693 | -
L-ProlineNADP+ 5-oxidoreductase | NADP+ + L-proline <=> 1-Pyrroline-5-carboxylate + 2 H+ + NADPH | cytosol | 1.5.1.2 | ERR2221305.contigs.RAST.CDS.737 | -
L-ProlineNAD+ 5-Oxidoreductase | NAD+ + L-proline => 1-Pyrroline-5-carboxylate + 2 H+ + NADH | cytosol | 1.5.1.2, 1.5.99.8 | ERR2221305.contigs.RAST.CDS.737 | -